8030 (GEMsforTrophicLevels): Artificial reactions
Organism: Salmo salar
18 reactions.

1. HMR_9725
   NADP+ [cytosol] + NADPH [nucleus] <-> NADP+ [nucleus] + NADPH [cytosol]

2. vitaminA
   11-cis-retinol [cytosol] + 18-hydroxy-all-trans-retinoate [cytosol] + 18-hydroxy-all-trans-retinoate [endoplasmic reticulum] + 4-hydroxyvitamin A1 [cytosol] + 4-hydroxyvitamin A1 [endoplasmic reticulum] + 4-OH-13-cis-retinal [cytosol] + 4-OH-13-cis-retinal [endoplasmic reticulum] + 4-OH-retinal [cytosol] + 4-OH-retinal [endoplasmic reticulum] + 4-oxo-13-cis-retinoate [endoplasmic reticulum] + 4-oxo-9-cis-retinal [cytosol] + 4-oxo-9-cis-retinal [endoplasmic reticulum] + 4-oxo-9-cis-retinoyl-beta-glucuronide [cytosol] + 4-oxo-9-cis-retinoyl-beta-glucuronide [endoplasmic reticulum] + 4-oxo-all-trans-retinoate [cytosol] + 4-oxo-all-trans-retinoate [endoplasmic reticulum] + 4-oxoretinol [cytosol] + 5,8-epoxy-13-cis-retinoate [cytosol] + 9-cis-retinol [cytosol] + N-retinylidene-N-retinylethanolamine [cytosol] -> vitamin A derivatives [cytosol]

3. cofactors_vitamins
   [protein]-N6-(lipoyl)lysine [cytosol] + biotin [cytosol] + CoA [cytosol] + cobamide-coenzyme [mitochondria] + cytochrome-C [mitochondria] + FADH2 [cytosol] + L-carnitine [cytosol] + NADH [cytosol] + NADPH [cytosol] + riboflavin [cytosol] + tetrahydrobiopterin [cytosol] + THF [cytosol] + ubiquinol [mitochondria] + 0.1 vitamin A derivatives [cytosol] + 0.1 vitamin D derivatives [cytosol] + 0.1 vitamin E derivatives [cytosol] -> cofactors and vitamins [cytosol]

4. biomass_components
   alanine [cytosol] + arginine [cytosol] + asparagine [cytosol] + aspartate [cytosol] + cholesterol [cytosol] + cholesterol-ester pool [endoplasmic reticulum] + CL pool [cytosol] + cysteine [cytosol] + DNA [nucleus] + DNA-5-methylcytosine [nucleus] + glutamate [cytosol] + glutamine [cytosol] + glycine [cytosol] + histidine [cytosol] + isoleucine [cytosol] + leucine [cytosol] + lipid droplet [cytosol] + lysine [cytosol] + methionine [cytosol] + phenylalanine [cytosol] + phosphatidate-LD-TAG pool [cytosol] + PI pool [cytosol] + proline [cytosol] + RNA [cytosol] + serine [cytosol] + SM pool [cytosol] + threonine [cytosol] + tryptophan [cytosol] + tyrosine [cytosol] + valine [cytosol] + glycogen [cytosol] + cofactors and vitamins [cytosol] -> biomass [cytosol] Closed in the default model.

5. HMR Biomass Renal Cancer Reaction, EC 2.5.1.18
   0.0031466 1,2-diacylglycerol-LD-TAG pool [cytosol] + 0.0012642 2-lysolecithin pool [cytosol] + 0.11871 alanine [cytosol] + 0.0009274 arginine [cytosol] + 0.012056 asparagine [cytosol] + 0.69277 aspartate [cytosol] + 0.0082708 cholesterol [cytosol] + 0.0065713 cholesterol-ester pool [endoplasmic reticulum] + 0.00057356 CL pool [cytosol] + 0.0012056 cysteine [cytosol] + 0.007581 DNA [nucleus] + 0.16786 glutamate [cytosol] + 0.19104 glutamine [cytosol] + 0.13911 glycine [cytosol] + 0.028749 histidine [cytosol] + 0.0037096 isoleucine [cytosol] + 0.011129 leucine [cytosol] + 0.009274 lysine [cytosol] + 0.0018548 methionine [cytosol] + 0.017171 PC-LD pool [cytosol] + 0.020051 PE-LD pool [cytosol] + 0.0037096 phenylalanine [cytosol] + 0.016414 phosphatidate-LD-TAG pool [cytosol] + 0.0030972 PI pool [cytosol] + 0.017992 proline [cytosol] + 0.005891 PS-LD pool [cytosol] + 0.0308145 RNA [cytosol] + 0.037096 serine [cytosol] + 0.0024143 SM pool [cytosol] + 0.027482 TAG-LD pool [cytosol] + 0.020403 threonine [cytosol] + 0.0009274 tryptophan [cytosol] + 0.0055644 tyrosine [cytosol] + 0.012056 valine [cytosol] + 0.26551 glycogen [cytosol] + 0.001 cofactors and vitamins [cytosol] + 0.0038601 1-acylglycerol-3P pool [cytosol] -> biomass [cytosol] Closed in the default model.

6. vitaminD
   24-oxo-1alpha,23,25-trihydroxyvitamin D3 [cytosol] + 24-oxo-1alpha,23,25-trihydroxyvitamin D3 [mitochondria] + 25-hydroxyvitamin D3-26,23-lactone [cytosol] + 25-hydroxyvitamin D3-26,23-lactone [mitochondria] -> vitamin D derivatives [cytosol]

7. vitaminE
   3-carboxy-alpha-chromanol + gamma-CEHC-glucuronide -> vitamin E derivatives  (cytosol)

8. xenobiotics
   (1aalpha,2beta,3alpha,11calpha)-1a,2,3,11c-tetrahydro-6,11-dimethylbenzo[6,7]phenanthro[3,4-b]oxirene-2,3-diol [cytosol] + (1R)-hydroxy-(2R)-glutathionyl-1,2-dihydronaphthalene [cytosol] + (1S)-hydroxy-(2S)-glutathionyl-1,2-dihydronaphthalene [cytosol] + 1,2-dihydroxy-3,4-epoxy-1,2,3,4-tetrahydronaphthalene [cytosol] + 1,2-naphthoquinone [cytosol] + 1,4-naphthoquinone [cytosol] + 1-naphthylamine [cytosol] + 1-nitro-5,6-dihydroxy-dihydronaphthalene [cytosol] + 1-nitro-5-glutathionyl-6-hydroxy-5,6-dihydronaphthalene [cytosol] + 1-nitro-5-hydroxy-6-glutathionyl-5,6-dihydronaphthalene [cytosol] + 1-nitro-7-glutathionyl-8-hydroxy-7,8-dihydronaphthalene [cytosol] + 1-nitro-7-hydroxy-8-glutathionyl-7,8-dihydronaphthalene [cytosol] + 2,2-dichloro-1,1-ethanediol [cytosol] + 2,3-dihydro-2-S-glutathionyl-3-hydroxy bromobenzene [cytosol] + 2-bromophenol [cytosol] + 3,4-dihydro-3-hydroxy-4-S-glutathionyl bromobenzene [cytosol] + 3-succinoylpyridine [cytosol] + 4-(methylnitrosamino)-1-(1-oxido-3-pyridinyl)-1-butanone [cytosol] + 4-(methylnitrosamino)-1-(3-pyridyl)-1-butanol glucuronide [cytosol] + 4-(methylnitrosamino)-1-(3-pyridyl-N-oxide)-1-butanol [cytosol] + 4,5-dihydro-4-hydroxy-5-S-glutathionyl-benzo[a]pyrene [cytosol] + 4-bromo-3,5-cyclohexadiene-1,2-dione [cytosol] + 6-[2,3-dihydroxy-1-(hydroxymethyl)propyl]-1,2-dihydro-7-hydroxy-9-methoxy-cyclopenta[c][1]benzopyran-3,4-dione [cytosol] + 7,8-dihydro-7-hydroxy-8-S-glutathionyl-benzo[a]pyrene [cytosol] + 7-hydroxymethyl-12-methylbenz[a]anthracene sulfate [cytosol] + 9-hydroxybenzo[a]pyrene-4,5-oxide [cytosol] + aflatoxin B1-endo-8,9-epoxide [cytosol] + aflatoxin B1-exo-8,9-epoxide-GSH [cytosol] + aflatoxin M1-8,9-epoxide [cytosol] + aflatoxin Q1 [cytosol] + benzo[a]pyrene-7,8-dihydrodiol-9,10-oxide [cytosol] + dichloroacetate [cytosol] + gamma-hydroxy-3-pyridinebutanoate [cytosol] + 2 hydrobromic acid [cytosol] + hydrochloride [cytosol] + nitrogen [cytosol] + NNAL-N-glucuronide [cytosol] + N-nitrosomethanamine [cytosol] + S-(1,2-dichlorovinyl)glutathione [cytosol] + S-(2,2-dichloro-1-hydroxy)ethyl glutathione [cytosol] + S-(2-hydroxyethyl)glutathione [cytosol] + trans-5,6-dihydro-5,6-dihydroxy-7,12-dimethylbenz[a]anthracene [cytosol] + trichloroethanol glucuronide [cytosol] -> xenobiotics [extracellular]

9. arachidonates
   (11R)-HPETE [cytosol] + (13E)-11alpha-hydroxy-9,15-dioxoprost-13-enoate [cytosol] + (13E)-tetranor-16-carboxy-LTE4 [peroxisome] + (18R)-hydroxy-(5Z,8Z,11Z,14Z,16E)-eicosapentaenoic acid [cytosol] + 10,11-dihydro-12R-hydroxy-LTC4 [cytosol] + 10,11-dihydro-12R-hydroxy-LTC4 [mitochondria] + 10,11-dihydro-12R-hydroxy-LTC4 [peroxisome] + 10-HETE [cytosol] + 10-HETE [endoplasmic reticulum] + 10-hydroxy-octadec-(12Z)-enoate-9-beta-D-glucuronide [cytosol] + 10-hydroxy-octadec-(12Z)-enoate-9-beta-D-glucuronide [endoplasmic reticulum] + 11,12,15-THETA [cytosol] + 11,12-DHET [cytosol] + 11,12-dihydroxy-(5E,7E,9E,14Z)-eicosatetraenoate [cytosol] + 11,14,15-THETA [cytosol] + 11,15-cyclo-8,12,14-trihydroxy-(5Z,9E)-eicosadienoic acid [cytosol] + 11beta-hydroxyandrost-4-ene-3,17-dione [cytosol] + 11beta-hydroxyandrost-4-ene-3,17-dione [mitochondria] + 11beta-hydroxyandrost-4-ene-3,17-dione [endoplasmic reticulum] + 11-dehydro-thromboxane B2 [cytosol] + 11-HETE [cytosol] + 11-HpODE [cytosol] + 11-trans-LTE4 [cytosol] + 12(R)-HPETE [cytosol] + 12(S)-HHT [cytosol] + 12,20-diHETE [cytosol] + 12,20-diHETE [endoplasmic reticulum] + 12,20-dioxo-LTB4 [cytosol] + 12-epi-LTB4 [cytosol] + 12-hetre [cytosol] + 12-hydroperoxyeicosatetraenoate-glyceryl-ester [cytosol] + 12-hydroxy-13-O-D-glucuronoside-octadec-(9Z)-enoate [cytosol] + 12-hydroxy-13-O-D-glucuronoside-octadec-(9Z)-enoate [endoplasmic reticulum] + 12-hydroxy-arachidonate [endoplasmic reticulum] + 12-O-D-glucuronoside-13-hydroxyoctadec-(9Z)-enoate [cytosol] + 12-O-D-glucuronoside-13-hydroxyoctadec-(9Z)-enoate [endoplasmic reticulum] + 12-oxo-10,11-dihydro-20-COOH-LTB4 [cytosol] + 12-oxo-10,11-dihydro-20-COOH-LTB4 [endoplasmic reticulum] + 12-oxo-c-LTB3 [endoplasmic reticulum] + 12-oxoETE [cytosol] + 13(S)-HODE [cytosol] + 13,14-dihydro-15-keto-PGD2 [cytosol] + 13,14-dihydro-lipoxin A4 [cytosol] + 13-cis-retinoyl-beta-D-glucuronide [endoplasmic reticulum] + 13-HETE [cytosol] + 14,15-DHET [cytosol] + 14,15-EET [endoplasmic reticulum] + 15(S)-HEPE [cytosol] + 15(S)-HETrE [cytosol] + 15-deoxy-delta-12,14-PGD2 [cytosol] + 15-deoxy-delta-12,14-PGJ2 [cytosol] + 15-deoxy-PGD2 [cytosol] + 15-epi-lipoxin A4 [cytosol] + 15-epi-lipoxin A4 [peroxisome] + 15-epi-lipoxin A4 [endoplasmic reticulum] + 15-epi-lipoxin A5 [cytosol] + 15-epi-lipoxin A5 [peroxisome] + 15-epi-lipoxin A5 [endoplasmic reticulum] + 15-epi-lipoxin B4 [cytosol] + 15-epi-lipoxin B4 [peroxisome] + 15-epi-lipoxin B4 [endoplasmic reticulum] + 15-epi-lipoxin B5 [cytosol] + 15-epi-lipoxin B5 [peroxisome] + 15-epi-lipoxin B5 [endoplasmic reticulum] + 15-keto-prostaglandin F2alpha [cytosol] + 15-oxo-prostaglandin E2-glyceryl ester [cytosol] + 16(R)-HETE [cytosol] + 16,18-oxo-18-CoA-dinor-LTE4 [peroxisome] + 17-HETE [cytosol] + 18-COOH-LTB4 [mitochondria] + 18-COOH-LTE4 [peroxisome] + 18-HETE [cytosol] + 18-hydroxy-arachidonate [endoplasmic reticulum] + 19(S)-HETE [cytosol] + 20-hydroxy-5S-HETE [cytosol] + 20-hydroxy-LTB5 [cytosol] + 20-hydroxy-LTB5 [endoplasmic reticulum] + 20-OH-hepoxilin A3 [cytosol] + 20-OH-hepoxilin A3 [endoplasmic reticulum] + 20-trihydroxy-LTB4 [cytosol] + 3(S),10(R)-OH-octadeca-6-trans-4,12-cis-trienoate [mitochondria] + 3(S),10(R)-OH-octadeca-6-trans-4,12-cis-trienoate [peroxisome] + 5(S),6(S)-epoxy-15(R)-HEPE [nucleus] + 5(S)-HEPE [peroxisome] + 5(S)-HpEPE [nucleus] + 5,12,18R-TriHEPE [cytosol] + 5,12,20-TriHETE [cytosol] + 5,12-dihydroxy-(6E)-LTB5 [cytosol] + 5,15-DiHETE [cytosol] + 5,6-DHET [cytosol] + 5,6-EET [endoplasmic reticulum] + 5,6-epoxy-(8Z)-tetradecenoic acid [cytosol] + 5-oxo-12(R)-hydroxy-eicosa-(8E,10E,14Z)-trienoyl-CoA [cytosol] + 5-oxo-12(R)-hydroxy-eicosa-(8E,10E,14Z)-trienoyl-CoA [endoplasmic reticulum] + 5-oxo-12(S)-hydroxy-eicosa-(8E,10E,14Z)-trienoyl-CoA [cytosol] + 5-oxo-12(S)-hydroxy-eicosa-(8E,10E,14Z)-trienoyl-CoA [endoplasmic reticulum] + 6,7-dihydro-12-epi-LTB4 [cytosol] + 6,7-dihydro-12-epi-LTB4 [mitochondria] + 6,7-dihydro-12-epi-LTB4 [peroxisome] + 6,7-dihydro-LTB4 [cytosol] + 6,7-dihydro-LTB4 [mitochondria] + 6,7-dihydro-LTB4 [peroxisome] + 6,7-dihydro-LTB4 [endoplasmic reticulum] + 6-oxo-prostaglandin E1 [cytosol] + 6-oxo-prostaglandin F1alpha [endoplasmic reticulum] + 6-trans-12-epi-LTB4 [cytosol] + 6-trans-12-epi-LTB4 [mitochondria] + 6-trans-12-epi-LTB4 [peroxisome] + 6-trans-LTB4 [cytosol] + 6-trans-LTB4 [mitochondria] + 6-trans-LTB4 [peroxisome] + 7-HETE [cytosol] + 8(S)-HETE [cytosol] + 8,9-DHET [cytosol] + 8,9-EET [endoplasmic reticulum] + 8,9-epoxy-(5Z)-tetradecenoic acid [cytosol] + 8-HETE [cytosol] + 9-HETE [cytosol] + hepoxilin A3-c [cytosol] + hepoxilin A3-c [peroxisome] + leukotriene D5 [cytosol] + lipoxin A4 [nucleus] + lipoxin A4 [peroxisome] + lipoxin A4 [endoplasmic reticulum] + lipoxin B4 [peroxisome] + lipoxin B4 [endoplasmic reticulum] + malonic-dialdehyde [cytosol] + N-acetyl-LTE4 [cytosol] + N-acetyl-LTE4 [nucleus] + omega-carboxy-trinor-LTB4 [mitochondria] + omega-carboxy-trinor-LTB4 [peroxisome] + prostaglandin E2 [endoplasmic reticulum] + prostaglandin E3 [nucleus] + prostaglandin H1 [endoplasmic reticulum] + prostaglandin J2 [endoplasmic reticulum] + prostaglandin-PGB2-glyceryl ester [cytosol] + prostaglandin-PGE2-1-glyceryl ester [cytosol] + prostaglandin-PGE2-3-glyceryl ester [cytosol] + S-(11-hydroxy-9-deoxy-delta12-PGD2)-glutathione [cytosol] + S-(11-OH-9-deoxy-delta9,12-PGD2)-glutathione [cytosol] + S-(PGA1)-glutathione [cytosol] + S-(PGA2)-glutathione [cytosol] + S-(PGJ2)-glutathione [cytosol] + trioxilin A3 [cytosol] + trioxilin A3 [peroxisome] + trioxilin A3 [endoplasmic reticulum] + trioxilin B3 [cytosol] -> arachidonate derivatives [extracellular]

10. steroids
   16alpha-hydroxyestrone [cytosol] + 16alpha-hydroxyestrone [endoplasmic reticulum] + 19-hydroxytestosterone [endoplasmic reticulum] + 21-hydroxyallopregnanolone [cytosol] + 27alpha-hydroxy-7-dehydrocholesterol [cytosol] + 2-hydroxy-17beta-estradiol-1-S-glutathione [cytosol] + 2-hydroxy-17beta-estradiol-1-S-glutathione [mitochondria] + 2-hydroxy-17beta-estradiol-1-S-glutathione [peroxisome] + 2-hydroxy-17beta-estradiol-1-S-glutathione [endoplasmic reticulum] + 2-hydroxy-17beta-estradiol-4-S-glutathione [cytosol] + 2-hydroxy-17beta-estradiol-4-S-glutathione [mitochondria] + 2-hydroxy-17beta-estradiol-4-S-glutathione [peroxisome] + 2-hydroxy-17beta-estradiol-4-S-glutathione [endoplasmic reticulum] + 2-hydroxy-3-methoxy-17beta-estradiol [cytosol] + 2-hydroxy-3-methoxyestrone [cytosol] + 2-hydroxyestradiol-17beta [lysosome] + 2-hydroxyestradiol-17beta [endoplasmic reticulum] + 2-hydroxyestrone-1-S-glutathione [cytosol] + 2-hydroxyestrone-1-S-glutathione [mitochondria] + 2-hydroxyestrone-1-S-glutathione [peroxisome] + 2-hydroxyestrone-1-S-glutathione [endoplasmic reticulum] + 2-hydroxyestrone-4-S-glutathione [cytosol] + 2-hydroxyestrone-4-S-glutathione [mitochondria] + 2-hydroxyestrone-4-S-glutathione [peroxisome] + 2-hydroxyestrone-4-S-glutathione [endoplasmic reticulum] + 2-methoxyestradiol-17beta [cytosol] + 2-methoxyestrone [cytosol] + 2-methoxyestrone [endoplasmic reticulum] + 3alpha,7alpha,12alpha,25-tetrahydroxy-5beta-cholestane-24-one [endoplasmic reticulum] + 3alpha-hydroxy-5alpha-pregnan-20-one [cytosol] + 3-monoiodo-L-thyronine [endoplasmic reticulum] + 3-O-methyldopa [cytosol] + 4-(2-amino-3-hydroxyphenyl)-4-oxobutanoic acid-O-glucoside [cytosol] + 4-(methylnitrosamino)-1-(1-oxido-3-pyridinyl)-1-butanone [cytosol] + 4,6,7-trihydroxy-1,2,3,4-tetrahydroisoquinoline [cytosol] + 4,6-dihydroxyquinoline [cytosol] + 4,8-dihydroxyquinoline [cytosol] + 4-hydroxy-17beta-estradiol-2-S-glutathione [cytosol] + 4-hydroxy-17beta-estradiol-2-S-glutathione [mitochondria] + 4-hydroxy-17beta-estradiol-2-S-glutathione [peroxisome] + 4-hydroxy-17beta-estradiol-2-S-glutathione [endoplasmic reticulum] + 4-hydroxy-2-nonenal [cytosol] + 4-hydroxyestrone-2-S-glutathione [cytosol] + 4-hydroxyestrone-2-S-glutathione [mitochondria] + 4-hydroxyestrone-2-S-glutathione [peroxisome] + 4-hydroxyestrone-2-S-glutathione [endoplasmic reticulum] + 4-methoxy-17beta-estradiol [cytosol] + 4-methoxyestrone [cytosol] + estrone-2,3-semiquinone [endoplasmic reticulum] + estrone-3,4-semiquinone [endoplasmic reticulum] + methaneselenol [cytosol] -> steroids [extracellular]

11. Generic Human Biomass Reaction
   0.505626 alanine [cytosol] + 0.35926 arginine [cytosol] + 0.279425 asparagine [cytosol] + 0.352607 aspartate [cytosol] + 20.7045 ATP [cytosol] + 0.020401 cholesterol [cytosol] + 0.011658 CL pool [cytosol] + 0.039036 CTP [cytosol] + 0.046571 cysteine [cytosol] + 0.013183 dATP [nucleus] + 0.009442 dCTP [nucleus] + 0.009898 dGTP [nucleus] + 0.013091 dTTP [nucleus] + 0.275194 glucose-6-phosphate [cytosol] + 0.385872 glutamate [cytosol] + 0.325996 glutamine [cytosol] + 0.538891 glycine [cytosol] + 0.036117 GTP [cytosol] + 20.6508 H2O [cytosol] + 0.126406 histidine [cytosol] + 0.286078 isoleucine [cytosol] + 0.545544 leucine [cytosol] + 0.592114 lysine [cytosol] + 0.153018 methionine [cytosol] + 0.154463 PC-LD pool [cytosol] + 0.055374 PE-LD pool [cytosol] + 0.259466 phenylalanine [cytosol] + 0.023315 PI pool [cytosol] + 0.412484 proline [cytosol] + 0.005829 PS-LD pool [cytosol] + 0.392525 serine [cytosol] + 0.017486 SM pool [cytosol] + 0.31269 threonine [cytosol] + 0.013306 tryptophan [cytosol] + 0.159671 tyrosine [cytosol] + 0.053446 UTP [cytosol] + 0.352607 valine [cytosol] + 0.002914 PG-CL pool [cytosol] -> 20.6508 ADP [cytosol] + 20.6508 H+ [cytosol] + 20.6508 Pi [cytosol] + biomass [cytosol] Closed in the default model.

12. Biomass maintenance reaction without replication precursors
   0.50563 alanine + 0.35926 arginine + 0.27942 asparagine + 0.35261 aspartate + 20.7045 ATP + 0.020401 cholesterol + 0.011658 CL pool + 0.039036 CTP + 0.046571 cysteine + 0.27519 glucose-6-phosphate + 0.38587 glutamate + 0.326 glutamine + 0.53889 glycine + 0.036117 GTP + 20.6508 H2O + 0.12641 histidine + 0.28608 isoleucine + 0.54554 leucine + 0.59211 lysine + 0.15302 methionine + 0.15446 PC-LD pool + 0.055374 PE-LD pool + 0.25947 phenylalanine + 0.023315 PI pool + 0.41248 proline + 0.005829 PS-LD pool + 0.39253 serine + 0.017486 SM pool + 0.31269 threonine + 0.013306 tryptophan + 0.15967 tyrosine + 0.053446 UTP + 0.35261 valine + 0.002914 PG-CL pool -> 20.6508 ADP + 20.6508 H+ + 20.6508 Pi + biomass  (cytosol) Closed in the default model.

13. Biomass maintenance reaction without replication, transcription, and translation precursors
   20.7045 ATP + 0.020401 cholesterol + 0.011658 CL pool + 0.27519 glucose-6-phosphate + 20.6508 H2O + 0.15446 PC-LD pool + 0.055374 PE-LD pool + 0.023315 PI pool + 0.005829 PS-LD pool + 0.017486 SM pool + 0.002914 PG-CL pool -> 20.6508 ADP + 20.6508 H+ + 20.6508 Pi + biomass  (cytosol) Closed in the default model.

14. Protein pool for biomass reaction
   0.0721 glycyl-tRNA(gly) + 0.0801 L-alanyl-tRNA(ala) + 0.0512 L-arginyl-tRNA(arg) + 0.0375 L-asparaginyl-tRNA(asn) + 0.0556 L-aspartyl-tRNA(asp) + 0.0183 L-cysteinyl-tRNA(cys) + 0.0428 L-glutaminyl-tRNA(gln) + 0.0783 L-glutamyl-tRNA(glu) + 0.0228 L-histidyl-tRNA(his) + 0.0442 L-isoleucyl-tRNA(ile) + 0.0911 L-leucyl-tRNA(leu) + 0.0719 L-lysyl-tRNA(lys) + 0.0222 L-methionyl-tRNA(met) + 0.0368 L-phenylalanyl-tRNA(phe) + 0.051 L-prolyl-tRNA(pro) + 0.0661 L-seryl-tRNA(ser) + 0.0535 L-threonyl-tRNA(thr) + 0.0098 L-tryptophanyl-tRNA(trp) + 0.0281 L-tyrosyl-tRNA(tyr) + 0.0667 L-valyl-tRNA(val) -> 0.0801 tRNA(ala) + 0.0512 tRNA(arg) + 0.0375 tRNA(asn) + 0.0556 tRNA(asp) + 0.0183 tRNA(cys) + 0.0428 tRNA(gln) + 0.0783 tRNA(glu) + 0.0721 tRNA(gly) + 0.0228 tRNA(his) + 0.0442 tRNA(ile) + 0.0911 tRNA(leu) + 0.0719 tRNA(lys) + 0.0222 tRNA(met) + 0.0368 tRNA(phe) + 0.051 tRNA(pro) + 0.0661 tRNA(ser) + 0.0535 tRNA(thr) + 0.0098 tRNA(trp) + 0.0281 tRNA(tyr) + 0.0667 tRNA(val) + protein pool biomass  (cytosol)

15. Generic human cell biomass reaction
   45 ATP [cytosol] + 0.0267 DNA [nucleus] + 45 H2O [cytosol] + 0.1124 RNA [cytosol] + 0.4062 glycogen [cytosol] + 0.0012 cofactor pool biomass [cytosol] + 5.3375 protein pool biomass [cytosol] + 0.2212 lipid pool biomass [cytosol] + 0.4835 metabolite pool biomass [cytosol] -> 45 H+ [cytosol] + 45 Pi [cytosol] + biomass [cytosol]

16. Lipid pool for biomass reaction
   0.1155 cholesterol + 0.0115 cholesterol-ester pool + 0.0205 CL pool + 0.5029 PC-LD pool + 0.1905 PE-LD pool + 0.0692 PI pool + 0.019 PS-LD pool + 0.0613 SM pool + 0.0096 PG-CL pool -> lipid pool biomass  (cytosol)

17. Small metabolite pool for biomass reaction
   0.0043 (S)-dihydroorotate + 0.0014 2,3-bisphospho-D-glycerate + 0.0022 3-phospho-D-glycerate + 0.0025 3-phosphoserine + 0.0002 acetyl-CoA + 0.0033 ADP + 0.0046 AKG + 0.0404 alanine + 0.0002 AMP + 0.0015 arginine + 0.0012 asparagine + 0.0865 aspartate + 0.0271 ATP + 0.0034 citrate + 0.0234 CoA + 0.0052 CTP + 0.0005 cysteine + 0.0001 dAMP + 0.0002 dCMP + 0.0094 DHAP + 0.0088 fructose-1,6-bisphosphate + 0.0006 fructose-6-phosphate + 0.0028 fumarate + 0.0008 GAP + 0.0002 GDP + 0.0039 glucose-6-phosphate + 0.3694 glutamate + 0.0998 glutamine + 0.0215 glycine + 0.0001 GMP + 0.0179 GSH + 0.0001 GSSG + 0.0039 GTP + 0.0024 histidine + 0.0002 isocitrate + 0.0102 isoleucine + 0.0102 leucine + 0.0029 lysine + 0.0081 malate + 0.0037 methionine + 0.0029 NAD+ + 0.0004 NADH + 0.0002 NADP+ + 0.0004 NADPH + 0.0049 phenylalanine + 0.0102 phenylpyruvate + 0.0071 proline + 0.034 pyruvate + 0.0002 ribose-5-phosphate + 0.0282 serine + 0.0388 threonine + 0.001 tryptophan + 0.0054 tyrosine + 0.0008 UDP + 0.0088 UDP-glucose + 0.0006 UDP-glucuronate + 0.052 UDP-N-acetylglucosamine + 0.0102 UTP + 0.0088 valine -> metabolite pool biomass  (cytosol)

18. Cofactors and vitamins pool for biomass reaction
   0.0345 11-cis-retinol [cytosol] + 0.0172 18-hydroxy-all-trans-retinoate [cytosol] + 0.0172 18-hydroxy-all-trans-retinoate [endoplasmic reticulum] + 0.0172 24-oxo-1alpha,23,25-trihydroxyvitamin D3 [cytosol] + 0.0172 24-oxo-1alpha,23,25-trihydroxyvitamin D3 [mitochondria] + 0.0172 25-hydroxyvitamin D3-26,23-lactone [cytosol] + 0.0172 25-hydroxyvitamin D3-26,23-lactone [mitochondria] + 0.0345 3-carboxy-alpha-chromanol [cytosol] + 0.0172 4-hydroxyvitamin A1 [cytosol] + 0.0172 4-hydroxyvitamin A1 [endoplasmic reticulum] + 0.0172 4-OH-13-cis-retinal [cytosol] + 0.0172 4-OH-13-cis-retinal [endoplasmic reticulum] + 0.0172 4-OH-retinal [cytosol] + 0.0172 4-OH-retinal [endoplasmic reticulum] + 0.0345 4-oxo-13-cis-retinoate [endoplasmic reticulum] + 0.0172 4-oxo-9-cis-retinal [cytosol] + 0.0172 4-oxo-9-cis-retinal [endoplasmic reticulum] + 0.0172 4-oxo-9-cis-retinoyl-beta-glucuronide [cytosol] + 0.0172 4-oxo-9-cis-retinoyl-beta-glucuronide [endoplasmic reticulum] + 0.0172 4-oxo-all-trans-retinoate [cytosol] + 0.0172 4-oxo-all-trans-retinoate [endoplasmic reticulum] + 0.0345 4-oxoretinol [cytosol] + 0.0345 5,8-epoxy-13-cis-retinoate [cytosol] + 0.0345 9-cis-retinol [cytosol] + 0.0345 biotin [cytosol] + 0.0345 cobamide-coenzyme [mitochondria] + 0.0345 FADH2 [cytosol] + 0.0345 gamma-CEHC-glucuronide [cytosol] + 0.0345 heme [mitochondria] + 0.0345 L-carnitine [cytosol] + 0.0345 lipoic acid [cytosol] + 0.0345 N-retinylidene-N-retinylethanolamine [cytosol] + 0.0345 pyridoxal-phosphate [cytosol] + 0.0345 riboflavin [cytosol] + 0.0345 tetrahydrobiopterin [cytosol] + 0.0345 THF [cytosol] + 0.0345 thiamin-PP [cytosol] + 0.0345 ubiquinol [mitochondria] -> cofactor pool biomass [cytosol]